ecModel_batch_improved (Yeast-Species-GEMs, ec_Kluyveromyces_marxianus_GEM): Taurine and hypotaurine metabolism
Organism: Kluyveromyces marxianus
3 reactions and 3 genes.

reaction | equation | compartment | EC | gene rule | PMID
r_0457: g-glutamyltransferase | glutathione + L-alanine → L-cysteinylglycine + L-gamma-glutamyl-L-alanine | cytoplasm | 2.3.2.2, 3.4.19.13 | W0T4A4_KLUMD | -
r_0469No1: glutamate decarboxylase (No1) | H+ + L-glutamate + 3.6075e-05 prot_W0TAN7 → CO2 + gamma-aminobutyrate | cytoplasm | - | W0TAN7_KLUMD | -
r_0470No1: glutamate dehydrogenase (NAD) (No1) | H2O + L-glutamate + NAD + 1.1574e-05 prot_W0T6D8 → 2-oxoglutarate + ammonium + H+ + NADH | cytoplasm | - | W0T6D8_KLUMD | -